# Protein homeostasis > autophagy > initiation complex > multifunctional scaffold component ATG11

Organism: Beta vulgaris subsp. vulgaris
Source: MapMan bin assignment (MapMan store resource 534)

Genes assigned to this bin (1):
- bv8_191690_womg

Identifier: 19.3.1.3
Parent bin: Protein homeostasis > autophagy > initiation complex
